Organism: Lolium perenne
Source: MapMan bin assignment (PLAZA 5.0)

Genes assigned to this bin (2):
- V3.Lp_chr2_0G9202
- V3.Lp_chr7_0.1G8346

MapMan bin: Carbohydrate metabolism > mannose metabolism > phosphomannomutase
Identifier: 3.6.2
Parent bin: Carbohydrate metabolism > mannose metabolism
